L-arginine biosynthesis in Nocardia transvalensis

Class: Amino-acid biosynthesis. Proteins placed by automatic annotation (unreviewed entries).

Sub-pathway: N(2)-acetyl-L-ornithine from L-glutamate
Step 1 of 4: amino-acid N-acetyltransferase (EC 2.3.1.1); glutamate N-acetyltransferase (EC 2.3.1.35). Genes: argJ (BJY24_006631, A0A7W9ULN1)
  L-glutamate + acetyl-CoA = N-acetyl-L-glutamate + CoA + H(+) [RHEA:24292]
  N(2)-acetyl-L-ornithine + L-glutamate = N-acetyl-L-glutamate + L-ornithine [RHEA:15349]
Step 2 of 4: acetylglutamate kinase (EC 2.7.2.8). Genes: argB (BJY24_006630, A0A7W9ULM8)
  N-acetyl-L-glutamate + ATP = N-acetyl-L-glutamyl 5-phosphate + ADP [RHEA:14629]
Step 3 of 4: N-acetyl-gamma-glutamyl-phosphate reductase (EC 1.2.1.38). Genes: argC (BJY24_006632, A0A7W9PKB3)
  N-acetyl-L-glutamate 5-semialdehyde + phosphate + NADP(+) = N-acetyl-L-glutamyl 5-phosphate + NADPH + H(+) [RHEA:21588]
Step 4 of 4: acetylornithine transaminase (EC 2.6.1.11). Genes: argD (BJY24_006629, A0A7W9ULV3)
  N(2)-acetyl-L-ornithine + 2-oxoglutarate = N-acetyl-L-glutamate 5-semialdehyde + L-glutamate [RHEA:18049]

Sub-pathway: carbamoyl phosphate from bicarbonate
Step 1 of 1: carbamoyl-phosphate synthase (glutamine-hydrolyzing) (EC 6.3.5.5). Genes: carA (BJY24_004728, A0A7W9PGV8)
  hydrogencarbonate + L-glutamine + 2 ATP + H2O = carbamoyl phosphate + L-glutamate + 2 ADP + phosphate + 2 H(+) [RHEA:18633]
  L-glutamine + H2O = L-glutamate + NH4(+) [RHEA:15889]
Step 1 of 1: carbamoyl-phosphate synthase (glutamine-hydrolyzing) (EC 6.3.5.5); carbamoyl-phosphate synthase (ammonia) (EC 6.3.4.16). Genes: carB (BJY24_004729, A0A7W9PGP6)
  hydrogencarbonate + L-glutamine + 2 ATP + H2O = carbamoyl phosphate + L-glutamate + 2 ADP + phosphate + 2 H(+) [RHEA:18633]
  hydrogencarbonate + NH4(+) + 2 ATP = carbamoyl phosphate + 2 ADP + phosphate + 2 H(+) [RHEA:18029]

Sub-pathway: L-arginine from L-ornithine and carbamoyl phosphate
Step 2 of 3: argininosuccinate synthase (EC 6.3.4.5). Genes: argG (BJY24_006625, A0A7W9PL81)
  L-citrulline + L-aspartate + ATP = 2-(N(omega)-L-arginino)succinate + AMP + diphosphate + H(+) [RHEA:10932]
Step 3 of 3: argininosuccinate lyase (EC 4.3.2.1). Genes: argH (BJY24_006623, A0A7W9PK77)
  2-(N(omega)-L-arginino)succinate = fumarate + L-arginine [RHEA:24020]

Not placed at a step:
Other members. Genes: argR (BJY24_006627, A0A7W9UMG1)
